Pathway: Thiamine metabolism - Haemophilus parainfluenzae
KEGG pathway hpr00730
Organism: Haemophilus parainfluenzae (Prokaryotes > Bacteria > other Gammaproteobacteria > Haemophilus)
The steps and any description are KEGG's general ones. This genome's genes are matched to them by orthology.
Class: Metabolism > Metabolism of cofactors and vitamins

## Thiamine salvage pathway, HMP/HET => TMP (module M00899, complete in this genome)
1. 5-(2-Hydroxyethyl)-4-methylthiazole => 4-Methyl-5-(2-phosphooxyethyl)thiazole. ATP + 5-(2-Hydroxyethyl)-4-methylthiazole <=> ADP + 4-Methyl-5-(2-phosphooxyethyl)thiazole (R04448, EC 2.7.1.50). Catalysed by hydroxyethylthiazole kinase: PARA_11440.
2. New starting compound: 4-Amino-5-hydroxymethyl-2-methylpyrimidine => 4-Amino-2-methyl-5-(phosphooxymethyl)pyrimidine. ATP + 4-Amino-5-hydroxymethyl-2-methylpyrimidine <=> ADP + 4-Amino-2-methyl-5-(phosphooxymethyl)pyrimidine (R03471, EC 2.7.1.49). Catalysed by hydroxymethylpyrimidine/phosphomethylpyrimidine kinase: PARA_11430.
3. 4-Amino-2-methyl-5-(phosphooxymethyl)pyrimidine => 4-Amino-5-hydroxymethyl-2-methylpyrimidine diphosphate. ATP + 4-Amino-2-methyl-5-(phosphooxymethyl)pyrimidine <=> ADP + 4-Amino-5-hydroxymethyl-2-methylpyrimidine diphosphate (R04509, EC 2.7.4.7). Catalysed by hydroxymethylpyrimidine/phosphomethylpyrimidine kinase: PARA_11430.
4. 4-Amino-5-hydroxymethyl-2-methylpyrimidine diphosphate + 4-Methyl-5-(2-phosphooxyethyl)thiazole => Thiamin monophosphate. 4-Amino-5-hydroxymethyl-2-methylpyrimidine diphosphate + 4-Methyl-5-(2-phosphooxyethyl)thiazole <=> Diphosphate + Thiamin monophosphate (R03223, EC 2.5.1.3). Catalysed by thiamine-phosphate pyrophosphorylase: PARA_11420.

## Thiamine biosynthesis, archaea, AIR (+ NAD+) => TMP/TPP (module M00896, partly present)
1. Glycine + NAD+ => ADP-5-ethyl-4-methylthiazole-2-carboxylate. Reaction R12026. No gene is listed for this step.
2. ADP-5-ethyl-4-methylthiazole-2-carboxylate => 2-(2-Carboxy-4-methylthiazol-5-yl)ethyl phosphate. Reaction R10711. No gene is listed for this step.
3. New starting compound: Aminoimidazole ribotide => 4-Amino-2-methyl-5-(phosphooxymethyl)pyrimidine. Reaction R03472. No gene is listed for this step.
4. 4-Amino-2-methyl-5-(phosphooxymethyl)pyrimidine => 4-Amino-5-hydroxymethyl-2-methylpyrimidine diphosphate. Reaction R04509 (PARA_11430), as in step 3 of module M00899.
5. 4-Amino-5-hydroxymethyl-2-methylpyrimidine diphosphate + 2-(2-Carboxy-4-methylthiazol-5-yl)ethyl phosphate => Thiamin monophosphate. 4-Amino-5-hydroxymethyl-2-methylpyrimidine diphosphate + 2-(2-Carboxy-4-methylthiazol-5-yl)ethyl phosphate <=> Thiamin monophosphate + Diphosphate + CO2 (R10712, EC 2.5.1.3). Catalysed by thiamine-phosphate pyrophosphorylase: PARA_11420.
6. Thiamin monophosphate => Thiamin diphosphate. ATP + Thiamin monophosphate <=> ADP + Thiamin diphosphate (R00617, EC 2.7.4.16). Catalysed by thiamine-monophosphate kinase: PARA_15590.

## Further reactions
Adenylyl-[sulfur-carrier protein] => Thiocarboxy-[sulfur-carrier protein]. [Enzyme]-S-sulfanylcysteine + Adenylyl-[sulfur-carrier protein] + Reduced acceptor <=> AMP + Thiocarboxy-[sulfur-carrier protein] + [Enzyme]-cysteine + Acceptor (R07461, EC 2.8.1.4). Catalysed by tRNA uracil 4-sulfurtransferase: PARA_16770.
Thiamin diphosphate => Thiamin triphosphate. Thiamin diphosphate + ADP <=> Thiamin triphosphate + AMP (R11319, EC 2.7.4.3). Catalysed by adenylate kinase: PARA_01310.
Thiamine => 4-Amino-5-hydroxymethyl-2-methylpyrimidine + 5-(2-Hydroxyethyl)-4-methylthiazole. Thiamine + H2O <=> 4-Amino-5-hydroxymethyl-2-methylpyrimidine + 5-(2-Hydroxyethyl)-4-methylthiazole + H+ (R02133, EC 3.5.99.2). Catalysed by thiaminase (transcriptional activator TenA): PARA_11450.
4-Amino-5-aminomethyl-2-methylpyrimidine => 4-Amino-5-hydroxymethyl-2-methylpyrimidine. 4-Amino-5-aminomethyl-2-methylpyrimidine + H2O <=> 4-Amino-5-hydroxymethyl-2-methylpyrimidine + Ammonia (R09993, EC 3.5.99.2). Catalysed by thiaminase (transcriptional activator TenA): PARA_11450.
D-Glyceraldehyde 3-phosphate + Pyruvate => 1-Deoxy-D-xylulose 5-phosphate. Pyruvate + D-Glyceraldehyde 3-phosphate <=> 1-Deoxy-D-xylulose 5-phosphate + CO2 (R05636, EC 2.2.1.7). Catalysed by 1-deoxy-D-xylulose-5-phosphate synthase: PARA_16800.
[Enzyme]-cysteine + L-Cysteine => [Enzyme]-S-sulfanylcysteine. [Enzyme]-cysteine + L-Cysteine <=> [Enzyme]-S-sulfanylcysteine + L-Alanine (R07460, EC 2.8.1.7). Catalysed by cysteine desulfurase: PARA_11040.

## Other genes on the map
PARA_19890: ribosome small subunit-dependent GTPase

## Modules complete in this genome
Thiamine salvage pathway, HMP/HET => TMP (M00899)
